Organism: Nocardioides marinus. Proteins placed by automatic annotation (unreviewed entries).

Other members. Genes: BKA05_000273 (A0A7Y9YAQ5)

Pathway: L-phenylalanine degradation (amino-acid degradation) in Nocardioides marinus.
